Organism: Metarhizium album ARSEF 1941. Proteins placed by automatic annotation (unreviewed entries).

Other members. Genes: MAM_06710 (A0A0B2WNB0), MAM_04154 (A0A0B2WY65)

Pathway: selenocysteinyl-tRNA(Sec) biosynthesis (aminoacyl-trna biosynthesis) in Metarhizium album ARSEF 1941.
